A KEGG organism pathway
Organism: Engelhardtia mirabilis (Prokaryotes > Bacteria > Planctomycetota > Engelhardtia)
Derived from the reference map by orthology, which does not show that the pathway is active here.
Only part of this genome's gene assignments is listed here.

Reactions:
  1-Acylglycerol => Glycerol. 1-Acylglycerol + H2O <=> Glycerol + Fatty acid (R01351, EC 3.1.1.23). Catalysed by acylglycerol lipase: ytpA_2 (Pla133_20590).
  Glycerol => sn-Glycerol 3-phosphate. ATP + Glycerol <=> ADP + sn-Glycerol 3-phosphate (R00847, EC 2.7.1.30). Catalysed by glycerol kinase: glpK (Pla133_43300).
  Acyl phosphate + sn-Glycerol 3-phosphate => 1-Acyl-sn-glycerol 3-phosphate. Acyl phosphate + sn-Glycerol 3-phosphate <=> 1-Acyl-sn-glycerol 3-phosphate + Orthophosphate (R12241, EC 2.3.1.275). Catalysed by acyl phosphate:glycerol-3-phosphate acyltransferase: plsY (Pla133_13840).
  1,2-Diacyl-sn-glycerol => Phosphatidate. ATP + 1,2-Diacyl-sn-glycerol <=> ADP + Phosphatidate (R02240, EC 2.7.1.107). Catalysed by diacylglycerol kinase (ATP): dagK (Pla133_41020).
  Acyl-[acyl-carrier protein] => Acyl phosphate. Acyl-[acyl-carrier protein] + Orthophosphate <=> Acyl phosphate + Acyl-carrier protein (R12240, EC 2.3.1.274). Catalysed by phosphate acyltransferase: plsX (Pla133_26150).

The pathway described above: Glycerolipid metabolism - Engelhardtia mirabilis
KEGG pathway pbap00561
Class: Metabolism > Lipid metabolism
